Organism: Brassica rapa
Source: MapMan bin assignment (PLAZA 5.0)

Genes assigned to this bin (1):
- BraA01t00759Z

MapMan bin: Coenzyme metabolism > tetrahydrofolate metabolism > bifunctional dihydropterin diphosphokinase and dihydropteroate synthase
Identifier: 7.5.3
Parent bin: Coenzyme metabolism > tetrahydrofolate metabolism
